Pinene, camphor and geraniol degradation - Citromicrobium sp. JL477
KEGG pathway cij00907
Organism: Citromicrobium sp. JL477 (Prokaryotes > Bacteria > Alphaproteobacteria > Citromicrobium)
Projected from a reference pathway through KEGG orthologs, so not all of it need apply to this organism.
Only part of this genome's gene assignments is listed here.
Class: Metabolism > Metabolism of terpenoids and polyketides

[Reactions]
(2E)-5-Methylhexa-2,4-dienoyl-CoA => 3-Hydroxy-5-methylhex-4-enoyl-CoA. (2E)-5-Methylhexa-2,4-dienoyl-CoA + H2O <=> 3-Hydroxy-5-methylhex-4-enoyl-CoA (R08093, EC 4.2.1.17). Catalysed by enoyl-CoA hydratase: WG74_04180.
cis-2-Methyl-5-isopropylhexa-2,5-dienoyl-CoA => 3-Hydroxy-2,6-dimethyl-5-methylene-heptanoyl-CoA. cis-2-Methyl-5-isopropylhexa-2,5-dienoyl-CoA + H2O <=> 3-Hydroxy-2,6-dimethyl-5-methylene-heptanoyl-CoA (R06411, EC 4.2.1.17). Catalysed by enoyl-CoA hydratase: WG74_04180.
trans-2-Methyl-5-isopropylhexa-2,5-dienoyl-CoA => 3-Hydroxy-2,6-dimethyl-5-methylene-heptanoyl-CoA. trans-2-Methyl-5-isopropylhexa-2,5-dienoyl-CoA + H2O <=> 3-Hydroxy-2,6-dimethyl-5-methylene-heptanoyl-CoA (R06412, EC 4.2.1.17). Catalysed by enoyl-CoA hydratase: WG74_04180.
